A KEGG organism pathway
Organism: Candidatus Nitrospira inopinata (Prokaryotes > Bacteria > Nitrospirota > Nitrospira)
The steps and any description are KEGG's general ones. This genome's genes are matched to them by orthology.

[Reaction sequence 1]
1) Sulfate <=> Adenylyl sulfate. ATP + Sulfate <=> Diphosphate + Adenylyl sulfate (R00529, EC 2.7.7.4). Catalysed by bifunctional enzyme CysN/CysC: cysNC (NITINOP_1277); sulfate adenylyltransferase subunit 2: cysD (NITINOP_0857), cysD (NITINOP_1276).
2) Adenylyl sulfate => 3'-Phosphoadenylyl sulfate. ATP + Adenylyl sulfate <=> ADP + 3'-Phosphoadenylyl sulfate (R00509, EC 2.7.1.25). Catalysed by adenylylsulfate kinase: cysC (NITINOP_0553), cysC (NITINOP_3115); bifunctional enzyme CysN/CysC: cysNC.
3) 3'-Phosphoadenylyl sulfate => Sulfite. Thioredoxin + 3'-Phosphoadenylyl sulfate <=> Thioredoxin disulfide + Sulfite + Adenosine 3',5'-bisphosphate (R02021, EC 1.8.4.8). Catalysed by phosphoadenosine phosphosulfate reductase: cysH (NITINOP_1274).
4) Sulfite <=> Hydrogen sulfide. Hydrogen sulfide + 6 Oxidized ferredoxin + 3 H2O <=> Sulfite + 6 Reduced ferredoxin + 6 H+ (R00859, EC 1.8.7.1). Catalysed by sulfite reductase (ferredoxin): NITINOP_1273.

[Reaction sequence 2]
1) L-Serine => O-Acetyl-L-serine. L-Serine + Acetyl-CoA <=> O-Acetyl-L-serine + CoA (R00586, EC 2.3.1.30). Catalysed by serine O-acetyltransferase: cysE (NITINOP_3073).
2) O-Acetyl-L-serine + Hydrogen sulfide => L-Cysteine. O-Acetyl-L-serine + Hydrogen sulfide <=> L-Cysteine + Acetate (R00897, EC 2.5.1.47). Catalysed by cysteine synthase: cysK (NITINOP_3041).

[Further reactions]
Thiosulfate => Tetrathionate. 2 Thiosulfate + 2 Ferricytochrome c <=> Tetrathionate + 2 Ferrocytochrome c (R00029, EC 1.8.2.2). Catalysed by thiosulfate dehydrogenase: NITINOP_0640.
Hydrogen sulfide => Polysulfide. n Hydrogen sulfide + n Quinone <=> Polysulfide + n Hydroquinone (R10152, EC 1.8.5.4). Catalysed by sulfide:quinone oxidoreductase: sqr (NITINOP_0717).
Thiosulfate => Sulfite. Thiosulfate + Cyanide ion <=> Sulfite + Thiocyanate (R01931, EC 2.8.1.1). Catalysed by thiosulfate/3-mercaptopyruvate sulfurtransferase: NITINOP_3274.

The pathway described above: Sulfur metabolism - Candidatus Nitrospira inopinata
KEGG pathway nio00920
Class: Metabolism > Energy metabolism

[Modules complete in this genome]
Cysteine biosynthesis, serine => cysteine (M00021)
Assimilatory sulfate reduction, sulfate => H2S (M00176)
